Organism: Neptuniibacter halophilus LMG 25378, genome GCF_030295765.1 (Gammaproteobacteria); 8 of 16 orthologous groups of one pathway present.

- RpoA, DNA-directed RNA polymerase, alpha subunit/40 kD subunit (COG0202): QUD59_RS06555 (WP_286240346.1, 334 aa)
- RpoB, DNA-directed RNA polymerase, beta subunit/140 kD subunit (COG0085): QUD59_RS06715 (WP_286240389.1, 1366 aa)
- RpoC, DNA-directed RNA polymerase, beta' subunit/160 kD subunit (COG0086): QUD59_RS06710 (WP_286240388.1, 1408 aa)
- RpoD, DNA-directed RNA polymerase, sigma subunit (sigma70/sigma32) (COG0568): QUD59_RS04430 (WP_286239864.1, 614 aa), QUD59_RS08780 (WP_286240902.1, 284 aa), QUD59_RS10165 (WP_286236845.1, 338 aa)
- RpoE, DNA-directed RNA polymerase specialized sigma subunit, sigma24 family (COG1595): QUD59_RS01590 (WP_286239146.1, 198 aa), QUD59_RS03155 (WP_286239533.1, 175 aa), QUD59_RS11355 (WP_286237118.1, 193 aa)
- RpoN, DNA-directed RNA polymerase specialized sigma subunit, sigma54 homolog (COG1508): QUD59_RS12110 (WP_286237293.1, 500 aa)
- RpoZ, DNA-directed RNA polymerase, subunit K/omega (COG1758): QUD59_RS07195 (WP_286240499.1, 70 aa)
- FliA, DNA-directed RNA polymerase specialized sigma subunit (COG1191): QUD59_RS04810 (WP_286239948.1, 236 aa)
Not found in this genome: RpoE (COG3343), RpoEps (COG5503), RpoF (COG1460), RPB5 (COG2012), RPB7 (COG1095), RPB9 (COG1594), RPB11 (COG1761), RPC10 (COG1996)

Pathway or system: RNA polymerase.
